Organism: Zostera marina
Source: MapMan bin assignment (PLAZA 5.0)

Hydroxymethylpyrimidine diphosphate (5):
Zosma02g24740, Zosma04g03830, Zosma06g19710, Zosma07g01420, Zosma07g01510

Thiazole (4):
Zosma05g20310 Zosma06g05780 Zosma07g01510 Zosma06g18750

Diphosphokinase (1):
Zosma02g22440

MapMan bin: Coenzyme metabolism > thiamine pyrophosphate biosynthesis
Identifier: 7.2
Parent bin: Coenzyme metabolism
Child terms with annotated genes: Coenzyme metabolism > thiamine pyrophosphate biosynthesis > hydroxymethylpyrimidine diphosphate biosynthesis (5); Coenzyme metabolism > thiamine pyrophosphate biosynthesis > thiazole biosynthesis (4); Coenzyme metabolism > thiamine pyrophosphate biosynthesis > thiamine diphosphokinase (1)
